Thiamine biosynthesis in Parasedimentitalea marina W43

Genome GCF_004006175.1 (Alphaproteobacteria); 5 of 11 orthologous groups present.

- ThiD, Hydroxymethylpyrimidine/phosphomethylpyrimidine kinase (COG0351; EC 2.7.1.49;EC 2.7.4.7): EBB79_RS14240 (WP_127749504.1, 268 aa)
- ThiS, Sulfur carrier protein ThiS (COG2104): EBB79_RS14250 (WP_127749506.1, 65 aa)
- ThiE, Thiamine monophosphate synthase (COG0352; EC 2.5.1.3): EBB79_RS10085 (WP_127748770.1, 206 aa), EBB79_RS14260 (WP_127749508.1, 198 aa)
- ThiG, Thiazole synthase ThiGH, ThiG subunit (COG2022; EC 2.8.1.10): EBB79_RS14255 (WP_127749507.1, 257 aa)
- ThiN, Thiamine pyrophosphokinase (COG1564; EC 2.7.6.2): EBB79_RS15195 (WP_238704924.1, 220 aa)
Not found in this genome: ThiC (COG0422), ThiI (COG0301), ThiH (COG1060), ThiL (COG0611), ThiM (COG2145), ThiR (COG1992)
